A KEGG organism pathway
Organism: Pseudomonas fluorescens SBW25 (Prokaryotes > Bacteria > other Gammaproteobacteria > Pseudomonas)
Projected from a reference pathway through KEGG orthologs, so not all of it need apply to this organism.

[Reactions]
Nitrite => Ammonia. Ammonia + 3 NAD+ + 2 H2O <=> Nitrite + 3 NADH + 3 H+ (R00787, EC 1.7.1.15). Catalysed by nitrite reductase (NADH) large subunit: PFLU_3425; nitrite reductase (NADH) small subunit: PFLU_3424.
Carbamoyl phosphate => Carbamate. ATP + Carbamate <=> ADP + Carbamoyl phosphate (R01395, EC 2.7.2.2). Catalysed by carbamate kinase: PFLU_4893.
Ammonia => L-Glutamine. ATP + L-Glutamate + Ammonia <=> ADP + Orthophosphate + L-Glutamine (R00253, EC 6.3.1.2). Catalysed by glutamine synthetase: glnA (PFLU_0348), PFLU_1514, PFLU_2163, PFLU_2323, PFLU_3065, PFLU_5847, PFLU_5849.
L-Glutamate <=> Ammonia. L-Glutamate + NAD+ + H2O <=> 2-Oxoglutarate + Ammonia + NADH + H+ (R00243, EC 1.4.1.2). Catalysed by glutamate dehydrogenase: PFLU_3504.
L-Glutamate <=> Ammonia. L-Glutamate + NADP+ + H2O <=> 2-Oxoglutarate + Ammonia + NADPH + H+ (R00248, EC 1.4.1.13, 1.4.1.4). Catalysed by glutamate dehydrogenase (NADP+): gdhA (PFLU_5326); glutamate synthase (NADPH) large chain: gltB (PFLU_0414); glutamate synthase (NADPH) small chain: gltD (PFLU_0415).
L-Glutamine => L-Glutamate. 2 L-Glutamate + NADP+ <=> L-Glutamine + 2-Oxoglutarate + NADPH + H+ (R00114, EC 1.4.1.13). Catalysed by glutamate synthase (NADPH) large chain: gltB; glutamate synthase (NADPH) small chain: gltD.
CO2 => HCO3-. HCO3- + H+ <=> CO2 + H2O (R10092, EC 4.2.1.1). Catalysed by carbonic anhydrase: cynT2 (PFLU_0055), cynT1 (PFLU_0686).
2-Nitropropane => Nitrite. Ethylnitronate + Oxygen + Reduced FMN <=> Acetaldehyde + Nitrite + FMN + H2O (R00025, EC 1.13.12.16). Catalysed by nitronate monooxygenase: PFLU_2972, PFLU_5550.
Formamide => Ammonia + Formate. Formamide + H2O <=> Formate + Ammonia (R00524, EC 3.5.1.49). Catalysed by formamidase: fmdA (PFLU_2534).
Nitrile => Ammonia. Nitrile + 2 H2O <=> Carboxylate + Ammonia (R00540, EC 3.5.5.1). Catalysed by nitrilase: PFLU_2708.

[Other genes on the map]
PFLU_4609: Putative nitrate transporter [K02575]

[Compounds on the reference map, across all species]
Oxygen; CO2; Ammonia; L-Glutamate; Formate; L-Glutamine; Nitrite; Carbamoyl phosphate; Hydroxylamine; Nitrate; HCO3-; Formamide; Nitric oxide; Nitrogen; Nitrile; Nitrous oxide; Cyanate; Carbamate; Hydrazine; Nitroalkane

The pathway described above: Nitrogen metabolism - Pseudomonas fluorescens SBW25
KEGG pathway pfs00910
Class: Metabolism > Energy metabolism

The biological process of the nitrogen cycle is a complex interplay among many microorganisms catalyzing different reactions, where nitrogen is found in various oxidation states ranging from +5 in nitrate to -3 in ammonia. The core nitrogen cycle involves four reduction pathways and two oxidation pathways. Nitrogen fixation is the process of reducing atmospheric molecular nitrogen to ammonia, a biologically useful reduced form incorporated into amino acids and other vital compounds. The ability of fixing atmospheric nitrogen by the nitrogenase enzyme complex is present in restricted prokaryotes (diazotrophs). The other reduction pathways are assimilatory nitrate reduction and dissimilatory nitrate reduction both for conversion to ammonia, and denitrification. Denitrification is a respiration in which nitrate or nitrite is reduced as a terminal electron acceptor under low oxygen or anoxic conditions, producing gaseous nitrogen compounds (N2, NO and N2O) to the atmosphere. The two oxidation pathways are nitrification and anaerobic ammonium oxidation (anammox). Nitrification is the oxidation of ammonia (NH3) with oxygen into nitrite followed by the oxidation of nitrite into nitrate. The first step is performed by ammonia-oxidizing microorganisms (e.g., Nitrosomonas and Nitrosococcus) and the second step by nitrite-oxidizing microorganisms (e.g., Nitrobacter). Anammox is a biochemical process of oxidizing ammonium (NH4+) into dinitrogen gas (N2) using nitrite as an electron acceptor. It occurs in the anammoxosome, a membrane bound compartment inside the cytoplasm, of anammox bacteria (e.g., Planctomycetes).

[Related pathways]
Arginine biosynthesis; Alanine, aspartate and glutamate metabolism; Cyanoamino acid metabolism; Glyoxylate and dicarboxylate metabolism; Methane metabolism; Other carbon fixation pathways
